L-proline degradation into L-glutamate in Robbsia andropogonis

Class: Amino-acid degradation. Proteins placed by automatic annotation (unreviewed entries).

Sub-pathway: L-glutamate from L-proline
Step 2 of 2: L-glutamate gamma-semialdehyde dehydrogenase (EC 1.2.1.88); proline dehydrogenase (EC 1.5.5.2). Genes: putA (WM40_06270, A0A0F5K2Y0)
  L-glutamate 5-semialdehyde + NAD(+) + H2O = L-glutamate + NADH + 2 H(+) [RHEA:30235]
  L-proline + a quinone = (S)-1-pyrroline-5-carboxylate + a quinol + H(+) [RHEA:23784]
